Peroxisome - Sinorhizobium meliloti GR4
KEGG pathway smeg04146
Organism: Sinorhizobium meliloti GR4 (Prokaryotes > Bacteria > Alphaproteobacteria > Sinorhizobium)
Genes are placed on KEGG's reference pathway by orthology. The organism may not use every step.
Class: Cellular Processes > Transport and catabolism

Peroxisomes are essential organelles that play a key role in redox signalling and lipid homeostasis. They contribute to many crucial metabolic processes such as fatty acid oxidation, biosynthesis of ether lipids and free radical detoxification. The biogenesis of peroxisomes starts with the early peroxins PEX3, PEX16 and PEX19 and proceeds via several steps. The import of membrane proteins into peroxisomes needs PEX19 for recognition, targeting and insertion via docking at PEX3. Matrix proteins in the cytosol are recognized by peroxisomal targeting signals (PTS) and transported to the docking complex at the peroxisomal membrane. Peroxisomes' deficiencies lead to severe and often fatal inherited peroxisomal disorders (PD). PDs are usually classified in two groups. The first group is disorders of peroxisome biogenesis which include Zellweger syndrome, and the second group is single peroxisomal enzyme deficiencies.

Genes:
- C770_GR4Chr0494: Acyl-CoA synthetases (AMP-forming)/AMP-acid ligases II [K01897; EC 6.2.1.3]
- C770_GR4Chr0235: NTP pyrophosphohydrolases containing a Zn-finger, probably nucleic-acid-binding [K03426; EC 3.6.1.22]
- C770_GR4pC1356: Malonyl-CoA decarboxylase (MCD) [K01578; EC 4.1.1.9]
- C770_GR4pC0561: bifunctional serine-pyruvate aminotransferase/archaeal aspartate aminotransferase [K00830; EC 2.6.1.44, 2.6.1.45, 2.6.1.51]
- C770_GR4Chr1843: isocitrate dehydrogenase, NADP-dependent, eukaryotic type [K00031; EC 1.1.1.42]
- C770_GR4pD0872: Isopropylmalate/homocitrate/citramalate synthase [K01640; EC 4.1.3.4]
- C770_GR4Chr0760: Catalase [K03781; EC 1.11.1.6]
- C770_GR4pD0041: Catalase [K03781; EC 1.11.1.6]
- C770_GR4Chr1105: Cu/Zn superoxide dismutase [K04565; EC 1.15.1.1]
- C770_GR4Chr0976: Superoxide dismutase [K04564; EC 1.15.1.1]
- C770_GR4pD0258: Acyl-CoA synthetases (AMP-forming)/AMP-acid ligases II [K01897; EC 6.2.1.3]
